Organism: Secale cereale
Source: MapMan bin assignment (PLAZA 5.0)

Component (1):
GWHGASIY024479

Component (1):
GWHGASIY036703

MapMan bin: DNA damage response > nonhomologous end-joining (NHEJ) repair > Ku70-Ku80 helicase complex
Identifier: 14.4.1
Parent bin: DNA damage response > nonhomologous end-joining (NHEJ) repair
Child terms with annotated genes: DNA damage response > nonhomologous end-joining (NHEJ) repair > Ku70-Ku80 helicase complex > component KU70 (1); DNA damage response > nonhomologous end-joining (NHEJ) repair > Ku70-Ku80 helicase complex > component KU80 (1)
